Carbohydrates and related molecules in Sphingomonas panacis DCY99
Subsystem of EMBL GEMs Sphingomonas panacis DCY99, a genome-scale metabolic model of Sphingomonas panacis DCY99. It holds 9 reactions and 5 genes.
The model file names no subsystems; reactions are grouped by the subsystem or pathway that their identifiers have in BiGG, VMH, KEGG or MetaCyc, so a group may be only a fragment of its pathway.

1. Aldehyde dehydrogenase  propanal  NAD
   H2O + NAD+ + Propanal -> 2 H+ + NADH + Propionate (n-C3:0)  (cytosol)
   Genes: WP_083224889.1

2. Aldehyde dehydrogenase  aminoacetaldehyde  NAD
   H2O + NAD+ + Aminoacetaldehyde -> Glycine + H+ + NADH  (cytosol)
   Genes: WP_083224889.1

3. Aldehyde dehydrogenase  hexanal  NAD, EC 1.2.1.3, 1.2.1.36, 1.2.1.48
   H2O + NAD+ + Hexanal -> 2 H+ + Hexanoate (n-C6:0) + NADH  (cytosol)
   Genes: WP_083224889.1

4. Beta glucosidase  cellobiose, EC 3.2.1.21, 3.2.1.74
   H2O + Cellobiose -> 2 D-Glucose  (extracellular space)
   Genes: WP_069203911.1

5. Beta glucosidase  methyl alpha D glucoside, EC 3.2.1.21
   H2O + Alpha Methyl D glucoside -> D-Glucose + Methanol  (extracellular space)
   Genes: WP_069203911.1

6. Beta glucosidase, EC 3.2.1.21
   H2O + Beta Methylglucoside -> D-Glucose + Methanol  (extracellular space)
   Genes: WP_069203911.1

7. FORAMD, EC 3.5.1.49
   H2O + Formamide -> Formate + Ammonium  (cytosol)
   Genes: WP_069204439.1

8. Alpha N arabinofuranosidase
   3 H2O + Alpha L Arabinan -> 3 L-Arabinose  (extracellular space)
   Genes: WP_083224517.1

9. Maltodextrin glucosidase  dextrin
   2 H2O + Dextrin -> 2 D-Glucose  (cytosol)
   Genes: WP_069203895.1

Genes: WP_083224889.1, WP_069203911.1, WP_069204439.1, WP_083224517.1, WP_069203895.1